Organism: Beta vulgaris
Source: MapMan bin assignment (PLAZA 5.0)

Complex (5):
EL10Ac1g01941, EL10Ac2g03952, EL10Ac4g07700, EL10Ac5g11034, EL10Ac8g19006

Complex (19):
EL10Ac3g06625, EL10Ac3g07451, EL10Ac4g08170, EL10Ac4g08175, EL10Ac4g08615, EL10Ac4g09972, EL10Ac5g10941, EL10Ac6g14667, EL10Ac6g15302, EL10Ac7g15766, EL10Ac7g17751, EL10Ac9g21406, EL10Ac9g22029, EL10As12g24020, EL10As15g24099, EL10As15g24137, EL10As15g24142, EL10As28g24250, EL10As5g23536

Assembly and maintenance (11):
EL10Ac1g00740, EL10Ac4g09266, EL10Ac4g09502, EL10Ac4g09967, EL10Ac4g10339, EL10Ac6g14629, EL10Ac6g15047, EL10Ac8g18530, EL10Ac9g20703, EL10As20g24206, EL10As28g24250

MapMan bin: Photosynthesis > photophosphorylation > photosystem I
Identifier: 1.1.4
Parent bin: Photosynthesis > photophosphorylation
Child terms with annotated genes: Photosynthesis > photophosphorylation > photosystem I > LHC-I complex (5); Photosynthesis > photophosphorylation > photosystem I > PS-I complex (19); Photosynthesis > photophosphorylation > photosystem I > assembly and maintenance (11)
